EMBL GEMs Phaseolibacter flectens ATCC 12775, a genome-scale metabolic model of Phaseolibacter flectens ATCC 12775: subsystems with one or two reactions
The model file names no subsystems; reactions are grouped by the subsystem or pathway that their identifiers have in BiGG, VMH, KEGG or MetaCyc, so a group may be only a fragment of its pathway.

- (S)-2-Acetolactate + H+ → CO2 + R Acetoin in the cytosol. Acetolactate decarboxylase (EC 4.1.1.5), encoded by WP_084560762.1.
Subsystem: Carbohydrate Metabolism

- D-Glyceraldehyde + H+ + Nicotinamide adenine dinucleotide phosphate - reduced → Glycerol + Nicotinamide adenine dinucleotide phosphate in the cytosol. Alcohol dehydrogenase  glycerol  NADP (EC 1.1.1.72), encoded by WP_028684581.1.
- D-Glyceraldehyde + H2O + Nicotinamide adenine dinucleotide → (R)-Glycerate + 2 H+ + Nicotinamide adenine dinucleotide - reduced in the cytosol. D-Glyceraldehyde dehydrogenase (EC 1.2.1.3), encoded by WP_072023446.1.
Subsystem: Glycerolipid metabolism

- Formaldehyde + H2O + Nicotinamide adenine dinucleotide → Formate + 2 H+ + Nicotinamide adenine dinucleotide - reduced in the cytosol. Aldehyde dehydrogenase  formaldehyde  NAD (EC 1.2.1.46), encoded by WP_028684835.1.
Subsystem: Redox Metabolism

- Beta-Alanine + Pyruvate ⇌ L-Alanine + Malonate semialdehyde in the cytosol. B alanine pyruvate aminotransferase (EC 2.6.1.18), no gene assigned.
Subsystem: beta-Alanine metabolism

- Ornithine [cytosol] + L-Arginine [extracellular space] ⇌ L-Arginine [cytosol] + Ornithine [extracellular space]. Arginine/ornithine antiporter, encoded by WP_028685798.1.
Subsystem: ARG transport

- H2O + Cellobiose → 2 D-Glucose in the cytosol. Beta-glucosidase (EC 3.2.1.74), encoded by WP_036985864.1.
Subsystem: Starch and sucrose metabolism

- Coenzyme A + 4 H+ + O-Succinylbenzoyl-CoA ⇌ Succinyl-CoA + Benzoyl-CoA in the cytosol. Benzoylsuccinyl-CoA thiolase, no gene assigned.
- 4 H+ + Succinyl-CoA + Benzoate ⇌ Succinate + Benzoyl-CoA in the cytosol. Succinyl:benzoate CoA transferase, no gene assigned.
Subsystem: Aromatic Compound degradation

- CMP + CTP ⇌ 2 CDP in the cytosol. Adenylate kinase, encoded by WP_028684436.1.
- CTP + DCMP ⇌ CDP + DCDP in the cytosol. Adenylate kinase, encoded by WP_028684436.1.
Subsystem: Nucleotides

- 2-Oxoglutarate + D-Lysine ⇌ D-Glutamate + 6-Amino-2-oxohexanoate in the cytosol. D Lysine2 oxoglutarate aminotransferase, encoded by WP_028684838.1.
- Pyruvate + D-Lysine ⇌ D-Alanine + 6-Amino-2-oxohexanoate in the cytosol. D Lysinepyruvate aminotransferase, encoded by WP_028684838.1.
Subsystem: Lysine metabolism

- Methanesulfonate + O2 + Flavin mononucleotide reduced → Formaldehyde + FMN + H+ + H2O + Sulfite in the cytosol. FmnRD dependent monooxygenase  methanesulfonate, no gene assigned.
- 4 H+ + 3 Nicotinamide adenine dinucleotide phosphate - reduced + Sulfite → 3 H2O + Hydrogen sulfide + 3 Nicotinamide adenine dinucleotide phosphate in the cytosol. Sulfite reductase  NADPH2 (EC 1.8.1.2), encoded by WP_028684553.1.
Subsystem: Phosphate and sulfur

- 2 Flavodoxin semi oxidized + Nicotinamide adenine dinucleotide phosphate - reduced → 2 Flavodoxin reduced + H+ + Nicotinamide adenine dinucleotide phosphate in the cytosol. Flavodoxin reductase (NADPH), encoded by (WP_028684381.1 and WP_028684892.1) or (WP_028684892.1 and WP_028685037.1).
Subsystem: Iron uptake and metabolism

- FMN + H+ + Nicotinamide adenine dinucleotide phosphate - reduced → Nicotinamide adenine dinucleotide phosphate + Flavin mononucleotide reduced in the cytosol. FMN reductase  NADPH dependent, encoded by WP_028684320.1.
Subsystem: Membrane bioenergetics

- H2O + Formamide → Formate + Ammonium in the cytosol. FORAMD (EC 3.5.1.49), encoded by WP_028686261.1.
- 2-Methylcitrate ⇌ Methylisocitrate in the cytosol. Methyl cis aconitase, no gene assigned.
Subsystem: Carbohydrates and related molecules

- Flavin adenine dinucleotide oxidized [cytosol] + D-Gluconate [periplasm] ⇌ Flavin adenine dinucleotide reduced [cytosol] + 2-Dehydro-D-gluconate [periplasm]. GADktpp (EC 1.1.99.3), encoded by WP_028686273.1 and WP_065800682.1.
Subsystem: Glycolysis

- Glycolate + O2 → Glyoxylate + Hydrogen peroxide in the cytosol. Glycolate oxidase (EC 1.1.3.15), encoded by WP_051434214.1.
- Glyoxylate + L-Serine ⇌ Glycine + Hydroxypyruvate in the cytosol. Serine-glyoxilate aminotransferase (EC 2.6.1.45), no gene assigned.
Subsystem: Glyoxylate and dicarboxylate metabolism

- (R)-S-Lactoylglutathione ⇌ Reduced glutathione + Methylglyoxal in the cytosol. Glyoxalase I; Ni-dependent (EC 4.4.1.5), encoded by WP_028685872.1.
- ATP + D-Ribulose 5-phosphate → ADP + H+ + D-Ribulose 1,5-bisphosphate in the cytosol. Phosphoribulokinase (EC 2.7.1.19), encoded by WP_028685332.1.
Subsystem: Calvin cycle/Pentose phosphate pathway

- 3-hydroxycinnamic acid [extracellular space] + H+ [extracellular space] ⇌ 3-hydroxycinnamic acid [cytosol] + H+ [cytosol]. 3-hydroxycinnamic acid transport via proton symport, reversible, encoded by WP_028686027.1.
- 3-(3-hydroxy-phenyl)propionate [extracellular space] + H+ [extracellular space] ⇌ 3-(3-hydroxy-phenyl)propionate [cytosol] + H+ [cytosol]. 3-(3-hydroxyphenyl)propionate transport via proton symport, reversible, encoded by WP_028686027.1.
Subsystem: Putative Transporters

- 2-Hydroxyhepta-2-4-dienedioate ⇌ 2-Oxohept-3-ene-1,7-dioate in the cytosol. 2-hydroxyhepta-2,4-diene-1,7-dioate isomerase, encoded by WP_028686328.1.
- H2O + 2-Oxohept-3-ene-1,7-dioate → 2,4-Dihydroxyhept-2-enedioate in the cytosol. 2-oxo-hept-3-ene-1,7-dioate hydratase (EC 4.2.1.-), no gene assigned.
Subsystem: Tyrosine metabolism

- H+ + H2O + 5-Methylcytosine ⇌ Ammonium + Thymine in the cytosol. 5-Methylcytosine aminohydrolase (EC 3.5.4.1), encoded by WP_036986071.1.
Subsystem: Nucleotide Metabolism

- 2-C-methyl-D-erythritol 2,4-cyclodiphosphate + H+ → 1-hydroxy-2-methyl-2-(E)-butenyl 4-diphosphate + H2O in the cytosol. 2C-methyl-D-erythritol 2,4 cyclodiphosphate dehydratase, encoded by WP_028686163.1.
Subsystem: Polyprenyl Metabolism

- Coenzyme A + Nicotinamide adenine dinucleotide + Propanal ⇌ H+ + Nicotinamide adenine dinucleotide - reduced + Propanoyl-CoA in the cytosol. Methylmalonate-semialdehyde dehydrogenase (propanol) (EC 1.2.1.87), no gene assigned.
Subsystem: 1 2 Propanediol Catabolism

- 4.5 H+ [cytosol] + Nicotinamide adenine dinucleotide - reduced [cytosol] + Ubiquinone-8 [cytosol] → Nicotinamide adenine dinucleotide [cytosol] + Ubiquinol-8 [cytosol] + 3.5 H+ [extracellular space]. NADH dehydrogenase (ubiquinone-8 & 3.5 protons) (EC 1.6.5.3), encoded by WP_028686046.1 and WP_028686047.1 and WP_028686048.1 and WP_028686049.1 and WP_028686050.1 and WP_028686051.1 and WP_028686052.1 and WP_028686053.1 and WP_028686055.1 and WP_028686056.1 and WP_028686057.1 and WP_028686058.1 and WP_036985983.1.
Subsystem: Oxidoreduction of electron transfer metabolites

- ATP + H2O → ADP + H+ + Phosphate in the cytosol. Nucleoside-triphosphatase (ATP) (EC 3.6.4.9), encoded by WP_028684673.1 or WP_028684744.1 or WP_084560686.1.
- ATP + H2O → ADP + H+ + Phosphate in the cytosol. ATP maintenance requirement (EC 3.6.1.15, 3.6.1.3, 3.6.1.5), spontaneous (no gene).
Subsystem: Biomass and maintenance functions

- Nitrate + Reduced thioredoxin → H2O + Nitrite + Oxidized thioredoxin in the cytosol. NTRARz, encoded by WP_028684492.1.
Subsystem: Nitrite metabolism

- Phenylacetic acid [extracellular space] ⇌ Phenylacetic acid [periplasm]. Phenylacetic acid transport via outer membrane porin, encoded by WP_028684281.1 or WP_028685462.1 or WP_028686037.1.
Subsystem: Aromatic Acid Breakdown

- ATP + Diphosphate → ADP + Inorganic triphosphate in the cytosol. Polyphosphate kinase, encoded by WP_028686144.1.
- ATP + Phosphate → ADP + Diphosphate in the cytosol. Polyphosphate kinase, encoded by WP_028686144.1.
Subsystem: Respiration

- H2O + Raffinose → D-Fructose + Melibiose in the periplasm. Raffinose hydrolase (EC 3.2.1.26), no gene assigned.
Subsystem: Alternate Carbon source

- O2 + D-Ribulose 1,5-bisphosphate → 2-Phosphoglycolate + 3-Phospho-D-glycerate + 2 H+ in the cytosol. Ribulose-bisphosphate carboxylase (EC 4.1.1.39), no gene assigned.
Subsystem: Carbon fixation

- DTDP-L-rhamnose + Nicotinamide adenine dinucleotide phosphate ⇌ DTDP-4-dehydro-6-deoxy-L-mannose + H+ + Nicotinamide adenine dinucleotide phosphate - reduced in the cytosol. DTDP-4-dehydrorhamnose reductase (EC 1.1.1.133), encoded by WP_028685016.1.
Subsystem: Lipopolysaccharide biosynthesis

- Hydrogen peroxide + Reduced thioredoxin → 2 H2O + Oxidized thioredoxin in the cytosol. Hydrogen peroxide reductase (thioredoxin) (EC 1.11.1.16), encoded by WP_028685445.1 and WP_028686137.1.
Subsystem: Cofactor and Prosthetic Group Metabolism

- L-Allo-threonine → Acetaldehyde + Glycine in the cytosol. L-allo-Threonine Aldolase (EC 4.1.2.5), encoded by WP_028686182.1.
- L-Threonine → Acetaldehyde + Glycine in the cytosol. Threonine aldolase (EC 4.1.2.5), encoded by WP_028686182.1.
Subsystem: Glycine, serine, alanine, and threonine metabolism

- 2-Oxoglutarate + L-Tryptophan ⇌ L-Glutamate + Indolepyruvate in the cytosol. Tryptophan transaminase (EC 2.6.1.27), encoded by WP_028684838.1 or WP_028685364.1 or WP_051434047.1.
Subsystem: Tryptophan metabolism